D-alanine biosynthesis in Clostridium carboxidivorans P7

Class: Amino-acid biosynthesis. Proteins placed by automatic annotation (unreviewed entries).

Sub-pathway: D-alanine from L-alanine
Step 1 of 1: alanine racemase (EC 5.1.1.1). Genes: CcarbDRAFT_0354 (C6PNI7), CcarbDRAFT_4329 (C6PZW2)
  L-alanine = D-alanine [RHEA:20249]
